One subsystem of EMBL GEMs Alteromonas australica H 17, a genome-scale metabolic model of Alteromonas australica H 17: 6 reactions and 5 genes.
The model file names no subsystems; reactions are grouped by the subsystem or pathway that their identifiers have in BiGG, VMH, KEGG or MetaCyc, so a group may be only a fragment of its pathway.

reaction | equation | compartment | EC | gene rule | PMID
Lysine oxygenase | L-Lysine + O2 -> CO2 + H+ + H2O + 5-Aminopentanamide | cytosol | 1.13.12.2 | - | -
APENTAMAH | H2O + 5-Aminopentanamide -> 5-Aminopentanoate + Ammonia | cytosol | 3.5.1.30 | - | -
5-aminopentanoate:2-oxoglutarate aminotransferase | 2-Oxoglutarate + 5-Aminopentanoate <-> L-Glutamate + 5-Oxopentanoate | cytosol | 2.6.1.48 | gabT [WP_044059117_1] | -
Glutarate-semialdehyde:NAD+ oxidoreductase | H2O + Nicotinamide adenine dinucleotide + 5-Oxopentanoate -> 2 H+ + Nicotinamide adenine dinucleotide - reduced + Glutarate | cytosol | 1.2.1.20 | cspE [WP_012519905_1] or EP13_RS17505 [WP_044058402_1] or EP13_RS18220 [WP_044058518_1] | -
Glutaryl-CoA synthetase | ATP + Coenzyme A + Glutarate -> ADP + Phosphate + Glutaryl-CoA | cytosol | 6.2.1.6 | sucD [WP_044057059_1] | -
Glutaryl-CoA dehydrogenase (citosol) | Flavin adenine dinucleotide oxidized + H+ + Glutaryl-CoA -> Crotonoyl-CoA + CO2 + Flavin adenine dinucleotide reduced | cytosol | 1.3.99.7 | - | -

Subsystem: Lysine metabolism